# Ribosome - Mangrovivirga cuniculi
KEGG pathway fpf03010
Organism: Mangrovivirga cuniculi (Prokaryotes > Bacteria > Bacteroidota > Mangrovivirga)
Genes are placed on KEGG's reference pathway by orthology. The organism may not use every step.
Class: Genetic Information Processing > Translation

[Genes]
DCC35_03635: 16S ribosomal RNA [K01977]
DCC35_04875: 16S ribosomal RNA [K01977]
DCC35_05470: 16S ribosomal RNA [K01977]
DCC35_20335: 16S ribosomal RNA [K01977]
DCC35_03640: 23S ribosomal RNA [K01980]
DCC35_04895: 23S ribosomal RNA [K01980]
DCC35_05475: 23S ribosomal RNA [K01980]
DCC35_20315: 23S ribosomal RNA [K01980]
rrf (DCC35_03645): 5S ribosomal RNA [K01985]
rrf (DCC35_04900): 5S ribosomal RNA [K01985]
rrf (DCC35_05480): 5S ribosomal RNA [K01985]
rrf (DCC35_20310): 5S ribosomal RNA [K01985]
DCC35_07615: 30S ribosomal protein S1 [K02945]
rpsB (DCC35_03730): 30S ribosomal protein S2 [K02967]
DCC35_04455: 30S ribosomal protein S4 [K02986]
DCC35_04410: 30S ribosomal protein S5 [K02988]
DCC35_15520: 30S ribosomal protein S6 [K02990]
DCC35_04310: 30S ribosomal protein S7 [K02992]
DCC35_04395: 30S ribosomal protein S8 [K02994]
DCC35_03735: 30S ribosomal protein S9 [K02996]
DCC35_04320: 30S ribosomal protein S10 [K02946]
DCC35_04450: 30S ribosomal protein S11 [K02948]
DCC35_04305: 30S ribosomal protein S12 [K02950]
DCC35_04445: 30S ribosomal protein S13 [K02952]
DCC35_04390: 30S ribosomal protein S14 [K02954]
DCC35_09750: 30S ribosomal protein S15 [K02956]
DCC35_00110: 30S ribosomal protein S16 [K02959]
DCC35_04370: 30S ribosomal protein S17 [K02961]
rpsR (DCC35_15525): 30S ribosomal protein S18 [K02963]
DCC35_04345: 30S ribosomal protein S19 [K02965]
DCC35_03705: 30S ribosomal protein S20 [K02968]
DCC35_00845: 30S ribosomal protein S21 [K02970]
DCC35_15340: 30S ribosomal protein THX [K19033]
DCC35_04275: 50S ribosomal protein L1 [K02863]
DCC35_04340: 50S ribosomal protein L2 [K02886]
DCC35_04325: 50S ribosomal protein L3 [K02906]
DCC35_04330: 50S ribosomal protein L4 [K02926]
DCC35_04385: 50S ribosomal protein L5 [K02931]
DCC35_04400: 50S ribosomal protein L6 [K02933]
DCC35_15530: 50S ribosomal protein L9 [K02939]
DCC35_04280: 50S ribosomal protein L10 [K02864]
rplK (DCC35_04270): 50S ribosomal protein L11 [K02867]
DCC35_04285: 50S ribosomal protein L7/L12 [K02935]
DCC35_04375: 50S ribosomal protein L14 [K02874]
DCC35_04420: 50S ribosomal protein L15 [K02876]
DCC35_04360: 50S ribosomal protein L16 [K02878]
DCC35_04465: 50S ribosomal protein L17 [K02879]
DCC35_04405: 50S ribosomal protein L18 [K02881]
DCC35_02605: 50S ribosomal protein L19 [K02884]
DCC35_09720: 50S ribosomal protein L20 [K02887]
rplU (DCC35_00565): 50S ribosomal protein L21 [K02888]
DCC35_04350: 50S ribosomal protein L22 [K02890]
DCC35_04335: 50S ribosomal protein L23 [K02892]
DCC35_04380: 50S ribosomal protein L24 [K02895]
DCC35_08235: 50S ribosomal protein L25 [K02897]
DCC35_00570: 50S ribosomal protein L27 [K02899]
DCC35_01585: 50S ribosomal protein L28 [K02902]
DCC35_04365: 50S ribosomal protein L29 [K02904]
DCC35_04415: 50S ribosomal protein L30 [K02907]
DCC35_05195: 50S ribosomal protein L31 [K02909]
rpmF (DCC35_16435): 50S ribosomal protein L32 [K02911]
rpmF (DCC35_16445): 50S ribosomal protein L32 [K02911]
rpmG (DCC35_01580): 50S ribosomal protein L33 [K02913]
DCC35_03610: 50S ribosomal protein L34 [K02914]
DCC35_09715: 50S ribosomal protein L35 [K02916]
DCC35_04440: 50S ribosomal protein L36 [K02919]
